Dioxin degradation - Paenibacillus barcinonensis
KEGG pathway pbac00621
Organism: Paenibacillus barcinonensis (Prokaryotes > Bacteria > Bacilli > Paenibacillus)
Derived from the reference map by orthology, which does not show that the pathway is active here.
Class: Metabolism > Xenobiotics biodegradation and metabolism

Dioxins and dioxin-like compounds, including PCDDs, PCDFs and PCBs, are persistent organic pollutants (POPs) that are resistant to environmental degradation. However, POPs can be degraded by certain microorganisms with acquisition of a novel set of enzymes, such as biphenyl degradation by Paraburkholderia xenovorans LB400 involving four novel enzymes encoded in operon-like structures. DDT, another POP, and carbazol are also known to be degraded in similar pathways.

Reactions
- 4-Hydroxy-2-oxopentanoate => Pyruvate + Acetaldehyde. Acetaldehyde + Pyruvate <=> 4-Hydroxy-2-oxopentanoate (R00750, EC 4.1.3.39). Catalysed by 4-hydroxy 2-oxovalerate aldolase: HUB98_25245.
- 2-Hydroxymuconate <=> gamma-Oxalocrotonate (R03966, EC 5.3.2.6). Catalysed by 4-oxalocrotonate tautomerase: HUB98_15860.
